Phosphatidylinositol phosphate biosynthesis in Actinopolymorpha singaporensis

Class: Phospholipid metabolism. Proteins placed by automatic annotation (unreviewed entries).

Member. Genes: SAMN04489717_4050 (A0A1H1VFW7)
  1,2-di-(9Z-octadecenoyl)-sn-glycero-3-cytidine-5'-diphosphate + 1D-myo-inositol 3-phosphate = 1,2-di-(9Z-octadecenoyl)-sn-glycero-3-phospho-(1D-myo-inositol-3-phosphate) + CMP + H(+) [RHEA:61216]
  a CDP-1,2-diacyl-sn-glycerol + 1D-myo-inositol 3-phosphate = a 1,2-diacyl-sn-glycero-3-phospho-(1D-myo-inositol-3-phosphate) + CMP + H(+) [RHEA:60504]
